# Glyoxylate and dicarboxylate metabolism - Streptomyces atratus
KEGG pathway sata00630
Organism: Streptomyces atratus (Prokaryotes > Bacteria > Actinomycetota > Streptomyces)
Genes are placed on KEGG's reference pathway by orthology. The organism may not use every step.
Class: Metabolism > Carbohydrate metabolism

## Propanoyl-CoA metabolism, propanoyl-CoA => succinyl-CoA (module M00741, complete in this genome)
(1) Propanoyl-CoA => (S)-Methylmalonyl-CoA. ATP + Propanoyl-CoA + HCO3- <=> ADP + Orthophosphate + (S)-Methylmalonyl-CoA (R01859, EC 6.4.1.3). Catalysed by acetyl-CoA/propionyl-CoA/long-chain acyl-CoA carboxylase, biotin carboxylase, biotin carboxyl carrier protein: C5746_25925; propionyl-CoA/long-chain acyl-CoA carboxylase carboxyl transferase subunit: C5746_25945; acyl-CoA carboxylase epsilon subunit: C5746_25940.
(2) (S)-Methylmalonyl-CoA => (R)-Methylmalonyl-CoA. (R)-Methylmalonyl-CoA <=> (S)-Methylmalonyl-CoA (R02765, EC 5.1.99.1). Catalysed by methylmalonyl-CoA/ethylmalonyl-CoA epimerase: mce (C5746_28560).
(3) (R)-Methylmalonyl-CoA <=> Succinyl-CoA (R00833, EC 5.4.99.2). Catalysed by methylmalonyl-CoA mutase: mutA (C5746_03370), C5746_03375; methylmalonyl-CoA mutase, N-terminal domain: C5746_25630.

## Glyoxylate cycle (module M00012, partly present)
(1) Acetyl-CoA + Oxaloacetate <=> Citrate. Citrate + CoA <=> Acetyl-CoA + H2O + Oxaloacetate (R00351, EC 2.3.3.1). Catalysed by citrate synthase: C5746_30950, C5746_30955, C5746_14765, C5746_23650.
(2) Citrate <=> cis-Aconitate. Citrate <=> cis-Aconitate + H2O (R01325, EC 4.2.1.3). Catalysed by aconitate hydratase: acnA (C5746_32160).
(3) cis-Aconitate <=> Isocitrate. Isocitrate <=> cis-Aconitate + H2O (R01900, EC 4.2.1.3). Catalysed by aconitate hydratase: acnA.
(4) Isocitrate => Glyoxylate. Reaction R00479. No gene is listed for this step.
(5) Acetyl-CoA + Glyoxylate <=> (S)-Malate. (S)-Malate + CoA <=> Acetyl-CoA + H2O + Glyoxylate (R00472, EC 2.3.3.9). Catalysed by malate synthase: C5746_33585.
(6) (S)-Malate <=> Oxaloacetate. (S)-Malate + NAD+ <=> Oxaloacetate + NADH + H+ (R00342, EC 1.1.1.37). Catalysed by malate dehydrogenase: C5746_25425.

## Further reactions
- Acetyl-CoA => Acetoacetyl-CoA. 2 Acetyl-CoA <=> CoA + Acetoacetyl-CoA (R00238, EC 2.3.1.9). Catalysed by acetyl-CoA C-acetyltransferase: C5746_32945, C5746_35660, C5746_02975, C5746_11050, C5746_12915, C5746_16840, C5746_28565.
- Crotonoyl-CoA => (2S)-Ethylmalonyl-CoA. (2S)-Ethylmalonyl-CoA + NADP+ <=> Crotonoyl-CoA + CO2 + NADPH + H+ (R09291, EC 1.3.1.85). Catalysed by crotonyl-CoA carboxylase/reductase: ccrA (C5746_38515).
- (2S)-Ethylmalonyl-CoA <=> (2R)-Ethylmalonyl-CoA (R09979, EC 5.1.99.1). Catalysed by methylmalonyl-CoA/ethylmalonyl-CoA epimerase: mce.
- (2R)-Ethylmalonyl-CoA <=> (2S)-Methylsuccinyl-CoA (R09292, EC 5.4.99.63). Catalysed by ethylmalonyl-CoA mutase: C5746_34335.
- 2-Phosphoglycolate => Glycolate. 2-Phosphoglycolate + H2O <=> Glycolate + Orthophosphate (R01334, EC 3.1.3.18). Catalysed by phosphoglycolate phosphatase: C5746_23150.
- Glycolate + Oxygen <=> Glyoxylate + Hydrogen peroxide (R00475, EC 1.1.3.15). Catalysed by glycolate dehydrogenase FAD-linked subunit: C5746_15855.
- Hydrogen peroxide => Oxygen. 2 Hydrogen peroxide <=> Oxygen + 2 H2O (R00009, EC 1.11.1.6). Catalysed by catalase: C5746_33425, C5746_26770, C5746_27600.
- Glycine => L-Serine. 5,10-Methylenetetrahydrofolate + Glycine + H2O <=> Tetrahydrofolate + L-Serine (R00945, EC 2.1.2.1). Catalysed by glycine hydroxymethyltransferase: C5746_28405, C5746_29015.
- Glycine => Ammonia. Glycine + Tetrahydrofolate + NAD+ <=> 5,10-Methylenetetrahydrofolate + Ammonia + CO2 + NADH + H+ (R01221, EC 1.4.1.27). Catalysed by glycine cleavage system P protein (glycine dehydrogenase): C5746_07275; glycine cleavage system P protein (glycine dehydrogenase) subunit 1: C5746_06335; glycine cleavage system P protein (glycine dehydrogenase) subunit 2: C5746_06340; dihydrolipoyl dehydrogenase: lpdA (C5746_11920); glycine cleavage system T protein (aminomethyltransferase): gcvT (C5746_29025); glycine cleavage system H protein: gcvH (C5746_29020).
- L-Glutamate => L-threo-3-Methylaspartate. L-threo-3-Methylaspartate <=> L-Glutamate (R00262, EC 5.4.99.1). Catalysed by methylaspartate mutase sigma subunit: C5746_38280, C5746_40300; methylaspartate mutase epsilon subunit: C5746_38285, C5746_40305.
- Glyoxylate => 2-Hydroxy-3-oxopropanoate. 2 Glyoxylate <=> 2-Hydroxy-3-oxopropanoate + CO2 (R00013, EC 4.1.1.47). Catalysed by tartronate-semialdehyde synthase: gcl (C5746_33410).
- Formate <=> CO2. Formate + NAD+ <=> H+ + CO2 + NADH (R00519, EC 1.17.1.9). Catalysed by formate dehydrogenase subunit gamma: C5746_08980.
- 2-Oxoglutarate + Glyoxylate => 2-Hydroxy-3-oxoadipate. 2-Hydroxy-3-oxoadipate + CO2 <=> 2-Oxoglutarate + Glyoxylate (R00474, EC 2.2.1.5). Catalysed by multifunctional 2-oxoglutarate metabolism enzyme: kgd (C5746_28020).
- Glycolate => Glyoxylate. Glycolate + Acceptor <=> Glyoxylate + Reduced acceptor (R00476, EC 1.1.99.14). Catalysed by glycolate dehydrogenase FAD-linked subunit: C5746_15855.
- L-Glutamate => L-Glutamine. ATP + L-Glutamate + Ammonia <=> ADP + Orthophosphate + L-Glutamine (R00253, EC 6.3.1.2). Catalysed by glutamine synthetase: C5746_08515, glnA (C5746_12015), C5746_12100, glnA (C5746_12280).
- Hydroxypyruvate <=> 2-Hydroxy-3-oxopropanoate (R01394, EC 5.3.1.22). Catalysed by hydroxypyruvate isomerase: C5746_33435.
- D-Glycerate <=> 2-Hydroxy-3-oxopropanoate. D-Glycerate + NAD+ <=> 2-Hydroxy-3-oxopropanoate + NADH + H+ (R01745, EC 1.1.1.60). Catalysed by 2-hydroxy-3-oxopropionate reductase: C5746_33430.
- D-Glycerate <=> 2-Hydroxy-3-oxopropanoate. D-Glycerate + NADP+ <=> 2-Hydroxy-3-oxopropanoate + NADPH + H+ (R01747, EC 1.1.1.60). Catalysed by 2-hydroxy-3-oxopropionate reductase: C5746_33430.
- D-Glycerate => 2-Phospho-D-glycerate. D-Glycerate + ATP <=> 2-Phospho-D-glycerate + ADP (R08572, EC 2.7.1.165). Catalysed by glycerate 2-kinase: C5746_34285.
- Acetate => Acetyl-CoA. ATP + Acetate + CoA <=> AMP + Diphosphate + Acetyl-CoA (R00235, EC 6.2.1.1). Catalysed by acetyl-CoA synthetase: C5746_33385, acs (C5746_19200).
- 4-Hydroxy-2-oxoglutarate <=> Pyruvate + Glyoxylate (R00470, EC 4.1.3.42). Catalysed by 2-dehydro-3-deoxyphosphogluconate aldolase / (4S)-4-hydroxy-2-oxoglutarate aldolase: C5746_12570.
- N-Formylderivatives => Formate. 10-Formyltetrahydrofolate + H2O <=> Formate + Tetrahydrofolate (R00944, EC 3.5.1.10). Catalysed by formyltetrahydrofolate deformylase: purU (C5746_23755).

## Compounds on the reference map, across all species
Oxygen; CO2; Ammonia; Pyruvate; Acetyl-CoA; L-Glutamate; 2-Oxoglutarate; Hydrogen peroxide; Acetate; Oxaloacetate; Glycine; Succinate; Glyoxylate; Formate; L-Glutamine; L-Serine; Succinyl-CoA; Propanoyl-CoA; Glycerone phosphate; Butanoyl-CoA; (S)-Malate; Citrate; Glycolate; Hydroxypyruvate; 3-Phospho-D-glycerate; Oxalate; D-Glycerate; Glycolaldehyde; Isocitrate; Oxalyl-CoA; Acetoacetyl-CoA; cis-Aconitate; meso-Tartaric acid; 2-Phospho-D-glycerate; (S)-Methylmalonyl-CoA; Formyl-CoA; Crotonoyl-CoA; Pentanoyl-CoA; (R,R)-Tartaric acid; Dihydroxyfumarate; 2-Phosphoglycolate; 4-Hydroxy-2-oxoglutarate; 2-Hydroxy-3-oxopropanoate; D-Ribulose 1,5-bisphosphate; (R)-Methylmalonyl-CoA; Ethylene glycol; Mesaconate; 3-Ethylmalate; 3-Oxalomalate; 3-Propylmalate; Formyl phosphate; 2-Hydroxy-3-oxoadipate; 2-Hydroxy-3-oxosuccinate; trans-2,3-Epoxysuccinate; (R)-3-Hydroxybutanoyl-CoA; L-threo-3-Methylaspartate; L-Malyl-CoA; L-erythro-3-Methylmalyl-CoA; 2-Methylfumaryl-CoA; N-Formylderivatives; (2S)-Ethylmalonyl-CoA; (2S)-Methylsuccinyl-CoA; (2R)-Ethylmalonyl-CoA; D-Ribulose 1-phosphate

## Modules complete in this genome
- Propanoyl-CoA metabolism, propanoyl-CoA => succinyl-CoA (M00741)
- Glycine cleavage system (M00621)

## Related pathways
- Glycolysis / Gluconeogenesis; Citrate cycle (TCA cycle); Pentose phosphate pathway; Ascorbate and aldarate metabolism; Fatty acid degradation; Purine metabolism; Alanine, aspartate and glutamate metabolism; Glycine, serine and threonine metabolism; Pyruvate metabolism; Carbon fixation by Calvin cycle; Vitamin B6 metabolism; Nitrogen metabolism
